S-adenosyl-L-methionine biosynthesis in Ciona intestinalis

Class: Amino-acid biosynthesis. Proteins placed by automatic annotation (unreviewed entries).

Sub-pathway: S-adenosyl-L-methionine from L-methionine
Step 1 of 1: methionine adenosyltransferase (EC 2.5.1.6). Genes: ENSCING00000008174.3 (F6PNS6)
  L-methionine + ATP + H2O = S-adenosyl-L-methionine + phosphate + diphosphate [RHEA:21080]
